Organism: Zea mays CML277
Source: MaizeGDB_E2P2_CML277 E2P2 pathway table (computationally predicted pathway/genome database)

Steps:
1. NAD(P)H + 2-oxoglutarate + ammonium + H+ <=> NAD(P)+ + H2O + L-glutamate (EC 1.4.1.3)
   enzyme: glutamate dehydrogenase [NAD(P)(+)], encoded by Zm00024ab061450, Zm00024ab437980
2. L-glutamate + ATP => γ-L-glutamyl 5-phosphate + ADP (EC 2.7.2.11)
   enzyme: glutamate 5-kinase, encoded by Zm00024ab139870, Zm00024ab294940, Zm00024ab354930, Zm00024ab375650
3. γ-L-glutamyl 5-phosphate + NADPH + H+ => L-glutamate 5-semialdehyde + phosphate + NADP+ (EC 1.2.1.41)
   enzyme: glutamate-5-semialdehyde dehydrogenase, encoded by Zm00024ab139870, Zm00024ab294940, Zm00024ab354930, Zm00024ab375650
4. L-glutamate + L-glutamate 5-semialdehyde => L-ornithine + 2-oxoglutarate (EC 2.6.1.13)
   enzyme: ornithine aminotransferase, encoded by Zm00024ab051320

Genes (7): Zm00024ab061450, Zm00024ab437980, Zm00024ab139870, Zm00024ab294940, Zm00024ab354930, Zm00024ab375650, Zm00024ab051320

The pathway described above is: L-ornithine biosynthesis II

Identifier: ARGININE-SYN4-PWY
Pathway class: L-Ornithine Biosynthesis
Evidence in the reference record: computational

Summary (from the reference record of this pathway):
General Background L-ornithine is an amino acid, but it is not a component of proteins nor is it coded for by DNA. In mammals, it plays a role in the urea cycle for the disposal of ammonia where it is synthesized from L-arginine by arginase 1. It is also a precursor of L-arginine synthesis in the urea cycle and nitric oxide biosynthesis II (mammals). The initial steps of ornithine biosynthesis in lower organisms proceeds either via N acetylated intermediates or the use of a dedicated carrier protein to protect the intermediates. This is presumed to prevent the spontaneous cyclization of glutamate derivatives, which leads to proline biosynthesis [PMID 12633501]. Indeed in mammals, L-glutamate-5-semialdehyde can spontaneously cyclize to (S)-1-pyrroline-5-carboxylate, an intermediate in L-proline biosynthesis I. In lower organisms that lack the nitric oxide biosynthesis II (mammals) and urea cycle, ornithine participates in the de novo biosynthesis of L-arginine. About this Pathway This pathway describes the de novo biosynthesis of L-ornithine from 2-oxoglutarate which occurs in the mitochondria. L-glutamate is formed from 2-oxoglutarate within the mitochondrial matrix by the mitochondrial glutamate dehydrogenases [PMID 8207021]. L-glutamate is then converted to L-glutamate-5-semialdehyde by mitochondrial δ-1-pyrroline-5-carboxylate synthase [PMID 8761662]. The conversion of L-glutamate-5-semialdehyde to L-ornithine occurs within the mitochondrial lumen by ornithine aminotransferase [PMID 2507357]. At this point, L-ornithine can enter either nitric oxide biosynthesis II (mammals) or urea cycle to synthesize L-arginine.
